XMP biosynthesis via de novo pathway in Pseudomonas rhizosphaerae

Class: Purine metabolism. Proteins placed by automatic annotation (unreviewed entries).

Sub-pathway: XMP from IMP
Step 1 of 1: IMP dehydrogenase (EC 1.1.1.205). Genes: guaB (LT40_20535, A0A089YT80)
  IMP + NAD(+) + H2O = XMP + NADH + H(+) [RHEA:11708]
